Response to salinity

Organism: Rosa chinensis
Source: Plant Reactome R-RCH-9638808

Inferred computationally, by protein orthology, from the curated rice pathway; names of forms and residue numbers follow that pathway's proteins.

Parent pathway: Responses to stimuli: abiotic stimuli and stresses
Child pathways:
- Abscisic acid (ABA) mediated signaling
- TF network involved in salinity response

Participating genes (sub-pathways included) (30): LOC112164534, LOC112164963, LOC112166829, LOC112168875, LOC112169383, LOC112171977, LOC112174019, LOC112176804, LOC112177168, LOC112177332, LOC112177333, LOC112179387, LOC112180864, LOC112182826, LOC112183442, LOC112185404, LOC112186701, LOC112186932, LOC112187239, LOC112187831, LOC112189102, LOC112189539, LOC112191394, LOC112194853, LOC112196497, LOC112197376, LOC112201051, LOC112201335, LOC112201502, LOC112202880